Purine metabolism in unclassified Prevotella (metagenomic species pangenome msp_1824)
Subsystem of Gut microbiome atlas model msp_1824, a genome-scale metabolic model of unclassified Prevotella (metagenomic species pangenome msp_1824). It holds 60 reactions.
The model file names no subsystems; reactions are grouped by the subsystem or pathway that their identifiers have in BiGG, VMH, KEGG or MetaCyc, so a group may be only a fragment of its pathway.

1. ATP pyrophosphate-lyase (cyclizing) (rxn00065), EC 4.6.1.1
   ATP => PPi + cAMP  (cytosol)

2. Adenosine 3',5'-phosphate 5'-nucleotidohydrolase (rxn00140), EC 3.1.4.17
   H2O + cAMP => AMP  (cytosol)

3. ATP:AMP phosphotransferase (rxn00097), EC 2.7.4.3
   ATP + AMP <=> 2 ADP  (cytosol)

4. AMP phosphoribohydrolase (rxn00131), EC 3.2.2.4
   H2O + AMP <=> ribose-5-phosphate + Adenine  (cytosol)

5. AMP:pyrophosphate phosphoribosyltransferase (rxn00139), EC 2.4.2.7, 2.4.2.8
   PRPP + Adenine => PPi + AMP  (cytosol)

6. Adenosine:orthophosphate ribosyltransferase (rxn01138), EC 2.4.2.1
   Phosphate + H+ + Adenosine <=> Adenine + Ribose 1-phosphate  (cytosol)

7. Deoxyadenosine:orthophosphate ribosyltransferase (rxn01859), EC 2.4.2.1, 2.4.2.4
   Phosphate + H+ + Deoxyadenosine <=> Adenine + deoxyribose-1-phosphate  (cytosol)

8. Deoxyguanosine:orthophosphate ribosyltransferase (rxn01446), EC 2.4.2.1, 2.4.2.4
   Phosphate + H+ + Deoxyguanosine <=> Guanine + deoxyribose-1-phosphate  (cytosol)

9. GMP:pyrophosphate phosphoribosyltransferase (rxn00915), EC 2.4.2.7, 2.4.2.8, 2.4.2.22
   PRPP + Guanine => PPi + GMP  (cytosol)

10. ATP:(d)GMP phosphotransferase (rxn00239), EC 2.7.4.8
   ATP + GMP <=> ADP + GDP  (cytosol)

11. Guanosine 5'-monophosphate phosphohydrolase (rxn00913), EC 3.1.3.5, 3.1.3.5
   H2O + GMP => Phosphate + H+ + Guanosine  (cytosol)

12. guanosine:orthophosphate ribosyltransferase (rxn01548), EC 2.4.2.1, 2.4.2.15
   Phosphate + H+ + Guanosine <=> Guanine + Ribose 1-phosphate  (cytosol)

13. Guanine aminohydrolase (rxn01225), EC 3.5.4.3
   H2O + H+ + Guanine => NH3 + XAN  (cytosol)

14. XMP:pyrophosphate phosphoribosyltransferase (rxn01544), EC 2.4.2.22, 2.4.2.8
   PRPP + XAN => PPi + XMP  (cytosol)

15. IMP:NAD+ oxidoreductase (rxn00834), EC 1.1.1.205
   H2O + NAD + IMP <=> NADH + H+ + XMP  (cytosol)

16. Xanthosine-5'-phosphate:L-glutamine amido-ligase (AMP-forming) (rxn00917), EC 6.3.5.2
   H2O + ATP + L-Glutamine + XMP => PPi + AMP + L-Glutamate + H+ + GMP  (cytosol)

17. Xanthosine 5'-phosphate phosphohydrolase (rxn01961), EC 3.1.3.5, 3.1.3.5
   H2O + XMP => Phosphate + H+ + Xanthosine  (cytosol)

18. Xanthosine:orthophosphate ribosyltransferase (rxn01649), EC 2.4.2.1
   Phosphate + H+ + Xanthosine <=> XAN + Ribose 1-phosphate  (cytosol)

19. inosine:orthophosphate ribosyltransferase (rxn01358), EC 2.4.2.1, 2.4.2.15
   Phosphate + H+ + Inosine <=> HYXN + Ribose 1-phosphate  (cytosol)

20. IMP:pyrophosphate phosphoribosyltransferase (rxn00836), EC 2.4.2.8
   PRPP + HYXN => PPi + IMP  (cytosol)

21. Inosine 5'-monophosphate phosphohydrolase (rxn00831), EC 3.1.3.5, 3.1.3.5
   H2O + IMP => Phosphate + H+ + Inosine  (cytosol)

22. IMP 1,2-hydrolase (decyclizing) (rxn00832), EC 3.5.4.10
   H2O + IMP <=> FAICAR  (cytosol)

23. IMP:L-aspartate ligase (GDP-forming) (rxn00838), EC 6.3.4.4
   GTP + L-Aspartate + IMP <=> Phosphate + GDP + 2 H+ + Adenylosuccinate  (cytosol)

24. N6-(1,2-Dicarboxyethyl)AMP AMP-lyase (rxn00800), EC 4.3.2.2
   Adenylosuccinate <=> AMP + Fumarate  (cytosol)

25. 1-(5'-Phosphoribosyl)-5-amino-4-(N-succinocarboxamide)-imidazole (rxn03136), EC 4.3.2.2
   SAICAR <=> Fumarate + AICAR  (cytosol)

26. 10-Formyltetrahydrofolate:5'-phosphoribosyl-5-amino-4- (rxn03137), EC 2.1.2.3
   10-Formyltetrahydrofolate + AICAR => Tetrahydrofolate + FAICAR  (cytosol)

27. Deoxyinosine:orthophosphate ribosyltransferase (rxn01985), EC 2.4.2.1, 2.4.2.4
   Phosphate + H+ + Deoxyinosine <=> HYXN + deoxyribose-1-phosphate  (cytosol)

28. Adenosine 5'-monophosphate phosphohydrolase (rxn00132), EC 3.1.3.5, 3.1.3.5
   H2O + AMP => Phosphate + H+ + Adenosine  (cytosol)

29. ATP:adenosine 5'-phosphotransferase (rxn00134), EC 2.7.1.20, 2.7.1.74
   ATP + Adenosine => ADP + AMP  (cytosol)

30. ATP:nucleoside-diphosphate phosphatransferase (rxn00237), EC 2.7.4.6
   ATP + GDP <=> ADP + GTP  (cytosol)

31. ATP:nucleoside-diphosphate phosphatransferase (rxn00238), EC 2.7.4.6
   ATP + NDP <=> ADP + NTP  (cytosol)

32. Guanosine 5'-triphosphate pyrophosphohydrolase (rxn00301), EC 3.6.1.8, 3.6.1.19
   H2O + GTP => PPi + GMP  (cytosol)

33. ATP:GTP 3'-pyrophosphotransferase (rxn00303), EC 2.7.6.5
   ATP + GTP => AMP + Guanosine 5'-triphosphate,3'-diphosphate  (cytosol)

34. Guanosine 3'-diphosphate 5'-triphosphate 5'-phosphohydrolase (rxn02449), EC 3.6.1.11, 3.6.1.40
   H2O + Guanosine 5'-triphosphate,3'-diphosphate => Phosphate + H+ + Guanosine 3',5'-bis(diphosphate)  (cytosol)

35. GTP:pyruvate O2-phosphotransferase (rxn00304), EC 2.7.1.40
   GDP + Phosphoenolpyruvate => Pyruvate + GTP  (cytosol)

36. GTP pyrophosphate-lyase (cyclizing) (rxn00307), EC 4.6.1.1, 4.6.1.2
   GTP => PPi + cGMP  (cytosol)

37. ATP:nucleoside-diphosphate phosphatransferase (rxn00515), EC 2.7.4.6
   ATP + IDP <=> ADP + ITP  (cytosol)

38. Inosine 5'-triphosphate pyrophosphohydrolase (rxn00514), EC 3.6.1.8, 3.6.1.19
   H2O + ITP => PPi + IMP  (cytosol)

39. ADPribose ribophosphohydrolase (rxn00775), EC 3.6.1.13
   H2O + ADPribose => AMP + ribose-5-phosphate  (cytosol)

40. 5-Phosphoribosylamine:pyrophosphate phosphoribosyltransferase (rxn00790), EC 2.4.2.14
   H2O + L-Glutamine + PRPP => PPi + L-Glutamate + 5-Phosphoribosylamine  (cytosol)

41. 5-Phospho-D-ribosylamine:glycine ligase (ADP-forming) (rxn02895), EC 6.3.4.13
   ATP + Glycine + 5-Phosphoribosylamine => ADP + Phosphate + H+ + GAR  (cytosol)

42. 10-Formyltetrahydrofolate:5'-phosphoribosylglycinamide (rxn03004), EC 2.1.2.2
   10-Formyltetrahydrofolate + GAR => H+ + Tetrahydrofolate + N-Formyl-GAR  (cytosol)

43. 5'-Phosphoribosylformylglycinamide:L-glutamine amido-ligase (rxn03084), EC 6.3.5.3
   H2O + ATP + L-Glutamine + N-Formyl-GAR => ADP + Phosphate + L-Glutamate + H+ + 5'-Phosphoribosylformylglycinamidine  (cytosol)

44. 2-(Formamido)-N1-(5-phosphoribosyl)acetamidine cyclo-ligase (rxn02937), EC 6.3.3.1
   ATP + 5'-Phosphoribosylformylglycinamidine <=> ADP + Phosphate + H+ + AIR  (cytosol)

45. XTP pyrophosphohydrolase (rxn01962), EC 3.6.1.19
   H2O + XTP => PPi + XMP  (cytosol)

46. ATP:nucleoside-diphosphate phosphatransferase (rxn02517), EC 2.7.4.6
   ATP + dIDP <=> ADP + dITP  (cytosol)

47. 2'-Deoxyinosine-5'-triphosphate pyrophosphohydrolase (rxn02518), EC 3.6.1.19
   H2O + dITP => PPi + dIMP  (cytosol)

48. 2',3'-Cyclic AMP 3'-nucleotidohydrolase (rxn02521), EC 3.1.4.16
   H2O + 2',3'-Cyclic AMP => 3'-AMP  (cytosol)

49. 3'-Adenosine monophosphate phosphohydrolase (rxn01139), EC 3.1.3.6
   H2O + 3'-AMP => Phosphate + H+ + Adenosine  (cytosol)

50. 1-(5'-Phosphoribosyl)-5-amino-4-imidazolecarboxamide:pyrophosphate (rxn03039), EC 2.4.2.7
   PRPP + 5-Amino-4-imidazolecarboxyamide => PPi + AICAR  (cytosol)

51. 2',3'-Cyclic GMP 3'-nucleotidohydrolase (rxn03483), EC 3.1.4.16
   H2O + 2',3'-Cyclic GMP => Gp  (cytosol)

52. Guanosine 3'-phosphate phosphohydrolase (rxn01549), EC 3.1.3.6
   H2O + Gp => Phosphate + H+ + Guanosine  (cytosol)

53. 5-carboxyamino-1-(5-phospho-D-ribosyl)imidazole carboxymutase (rxn05115), EC 5.4.99.18
   5'-Phosphoribosyl-4-carboxy-5-aminoimidazole => H+ + 5-phosphoribosyl-5-carboxyaminoimidazole  (cytosol)

54. Ribonucleotide reductase: GDP (rxn05233), EC 1.17.4.1
   GDP + trdrd => H2O + dGDP + trdox  (cytosol)

55. ATP:nucleoside-diphosphate phosphatransferase (rxn01353), EC 2.7.4.6
   ATP + dGDP <=> ADP + dGTP  (cytosol)

56. 2'-Deoxyguanosine 5'-triphosphate pyrophosphohydrolase (rxn01351), EC 3.6.1.19
   H2O + dGTP => PPi + dGMP  (cytosol)

57. 2'-Deoxyguanosine 5'-monophosphate phosphohydrolase (rxn01445), EC 3.1.3.5, 3.1.3.5
   H2O + dGMP => Phosphate + H+ + Deoxyguanosine  (cytosol)

58. dGTP triphosphohydrolase (rxn01352), EC 3.1.5.1
   H+ + Deoxyguanosine + Triphosphate => H2O + dGTP  (cytosol)

59. dATP:pyruvate O2-phosphotransferase (rxn01354), EC 2.7.1.40
   Phosphoenolpyruvate + dGDP => Pyruvate + dGTP  (cytosol)

60. Ribonucleotide reductase: GTP (rxn05234), EC 1.17.4.2
   GTP + trdrd => H2O + dGTP + trdox  (cytosol)